Organism: Fructilactobacillus fructivorans. Proteins placed by automatic annotation (unreviewed entries).

Other members. Genes: LfDm3_0215 (A0A0C1PQY3)

Pathway: dTDP-L-rhamnose biosynthesis (carbohydrate biosynthesis) in Fructilactobacillus fructivorans.
